# RNA biosynthesis > transcriptional regulation > transcriptional co-activator (P15)

Organism: Prasinoderma coloniale
Source: MapMan bin assignment (PLAZA 5.0)

Genes assigned to this bin (1):
- PRCOL_00005157

Identifier: 15.5.53
Parent bin: RNA biosynthesis > transcriptional regulation
